Urate degradation in Sinorhizobium terangae

Class: Purine metabolism. Proteins placed by automatic annotation (unreviewed entries).

Sub-pathway: (S)-allantoin from urate
Step 3 of 3: 2-oxo-4-hydroxy-4-carboxy-5-ureidoimidazoline decarboxylase (EC 4.1.1.97). Genes: uraD (GHK62_11110, A0A6N7LBS3)
  5-hydroxy-2-oxo-4-ureido-2,5-dihydro-1H-imidazole-5-carboxylate + H(+) = (S)-allantoin + CO2 [RHEA:26301]

Not placed at a step:
Other members. Genes: puuE (GHK62_17655, A0A6N7LGV2)
